# Pentose and glucuronate interconversions - Mycolicibacter heraklionensis
KEGG pathway mher00040
Organism: Mycolicibacter heraklionensis (Prokaryotes > Bacteria > Actinomycetota > Mycolicibacter)
The steps and any description are KEGG's general ones. This genome's genes are matched to them by orthology.
Class: Metabolism > Carbohydrate metabolism

Reactions:
Xylitol <=> D-Xylulose. Xylitol + NAD+ <=> D-Xylulose + NADH + H+ (R01896, EC 1.1.1.14). Catalysed by L-iditol 2-dehydrogenase: K3U94_00715.
D-Xylulose <=> D-Xylulose 5-phosphate. ATP + D-Xylulose <=> ADP + D-Xylulose 5-phosphate (R01639, EC 2.7.1.17). Catalysed by xylulokinase: K3U94_08485.
D-Glucose 1-phosphate => UDP-glucose. UTP + D-Glucose 1-phosphate <=> Diphosphate + UDP-glucose (R00289, EC 2.7.7.9). Catalysed by UTP--glucose-1-phosphate uridylyltransferase: K3U94_05150.
D-Ribulose 5-phosphate <=> D-Xylulose 5-phosphate (R01529, EC 5.1.3.1). Catalysed by ribulose-phosphate 3-epimerase: rpe (K3U94_00550), rpe (K3U94_12850).
D-Ribulose 1-phosphate <=> Glycerone phosphate + Glycolaldehyde (R12696, EC 4.1.2.17). Catalysed by L-fuculose-phosphate aldolase: K3U94_13340.
